S-adenosyl-L-methionine biosynthesis in Nippostrongylus brasiliensis

Class: Amino-acid biosynthesis. Proteins placed by automatic annotation (unreviewed entries).

Sub-pathway: S-adenosyl-L-methionine from L-methionine
Step 1 of 1: methionine adenosyltransferase (EC 2.5.1.6). Genes: NBR_LOCUS9408 (A0A0N4Y1C2)
  L-methionine + ATP + H2O = S-adenosyl-L-methionine + phosphate + diphosphate [RHEA:21080]
